A KEGG organism pathway
Organism: Microbacterium esteraromaticum (Prokaryotes > Bacteria > Actinomycetota > Microbacterium)
Projected from a reference pathway through KEGG orthologs, so not all of it need apply to this organism.

[Genes]
* PTQ19_10505: Ku protein [K10979]
* PTQ19_10510: ATP-dependent DNA ligase [K01971; EC 6.5.1.1]

This pathway is Non-homologous end-joining - Microbacterium esteraromaticum.
KEGG pathway mest03450
Class: Genetic Information Processing > Replication and repair
